glysoja_035732 targets
Glycine soja, PlantRegMap

Method: promoter scan with the factor's binding motif, no further support

Genes with the motif in their promoter (1196):
glysoja_035381, glysoja_033533, glysoja_048409, glysoja_049005, glysoja_007328, glysoja_012492, glysoja_024627, glysoja_028862, glysoja_004862, glysoja_037499, glysoja_042078, glysoja_000332, glysoja_036867, glysoja_025643, glysoja_008474, glysoja_008404, glysoja_045577, glysoja_043941, glysoja_003542, glysoja_033645, glysoja_020618, glysoja_013254, glysoja_049976, glysoja_031801, glysoja_028477,
glysoja_005095, glysoja_013288, glysoja_025680, glysoja_031882, glysoja_044462, glysoja_021542, glysoja_044580, glysoja_002169, glysoja_037618, glysoja_020084, glysoja_016128, glysoja_008337, glysoja_044048, glysoja_003715, glysoja_042097, glysoja_024893, glysoja_045562, glysoja_047203, glysoja_006072, glysoja_033760, glysoja_046222, glysoja_016542, glysoja_033117, glysoja_019196, glysoja_011911,
glysoja_048601, glysoja_020404, glysoja_019685, glysoja_010934, glysoja_047414, glysoja_010910, glysoja_041839, glysoja_008202, glysoja_007677, glysoja_018312, glysoja_030933, glysoja_048989, glysoja_000953, glysoja_006774, glysoja_001642, glysoja_016836, glysoja_040327, glysoja_015009, glysoja_002106, glysoja_014506, glysoja_025275, glysoja_035732, glysoja_019778, glysoja_009119, glysoja_009077,
glysoja_046008, glysoja_010488, glysoja_047970, glysoja_008090, glysoja_043347, glysoja_028007, glysoja_040113, glysoja_023233, glysoja_030225, glysoja_036175, glysoja_008932, glysoja_031629, glysoja_008131, glysoja_049772, glysoja_043009, glysoja_049368, glysoja_023691, glysoja_021796, glysoja_044849, glysoja_001858, glysoja_022954, glysoja_012866, glysoja_041104, glysoja_035577, glysoja_008087,
glysoja_015570, glysoja_009512, glysoja_034395, glysoja_046577, glysoja_045566, glysoja_012271, glysoja_038960, glysoja_033680, glysoja_004842, glysoja_025372, glysoja_000661, glysoja_025181, glysoja_011427, glysoja_037627, glysoja_011593, glysoja_036328, glysoja_042782, glysoja_038806, glysoja_023935, glysoja_027977, glysoja_015050, glysoja_019379, glysoja_028305, glysoja_034898, glysoja_011775,
glysoja_037180, glysoja_045262, glysoja_035192, glysoja_010444, glysoja_028828, glysoja_022000, glysoja_017610, glysoja_038205, glysoja_049642, glysoja_039684, glysoja_042311, glysoja_029258, glysoja_013621, glysoja_001360, glysoja_035915, glysoja_035589, glysoja_031943, glysoja_033783, glysoja_035902, glysoja_046754, glysoja_022271, glysoja_041145, glysoja_043445, glysoja_045731, glysoja_034047,
glysoja_008073, glysoja_030613, glysoja_043891, glysoja_011440, glysoja_029856, glysoja_011025, glysoja_002723, glysoja_026521, glysoja_021636, glysoja_047698, glysoja_009763, glysoja_007841, glysoja_004701, glysoja_021250, glysoja_008018, glysoja_009425, glysoja_048414, glysoja_006142, glysoja_007102, glysoja_022964, glysoja_030959, glysoja_026381, glysoja_037376, glysoja_029025, glysoja_041924,
glysoja_037860, glysoja_020279, glysoja_049776, glysoja_001669, glysoja_026719, glysoja_024138, glysoja_014099, glysoja_016095, glysoja_014126, glysoja_023926, glysoja_005303, glysoja_038904, glysoja_016481, glysoja_032500, glysoja_045277, glysoja_025625, glysoja_046492, glysoja_000501, glysoja_002771, glysoja_013561, glysoja_037097, glysoja_036354, glysoja_002911, glysoja_028374, glysoja_035432,
glysoja_011042, glysoja_033748, glysoja_009726, glysoja_026837, glysoja_028840, glysoja_045112, glysoja_001168, glysoja_001174, glysoja_031659, glysoja_016018, glysoja_033717, glysoja_008804, glysoja_043409, glysoja_027540, glysoja_014320, glysoja_010792, glysoja_028109, glysoja_018106, glysoja_041379, glysoja_005229, glysoja_024327, glysoja_042035, glysoja_047597, glysoja_009190, glysoja_017307,
glysoja_043821, glysoja_006380, glysoja_001604, glysoja_020625, glysoja_008024, glysoja_002857, glysoja_039367, glysoja_047875, glysoja_023500, glysoja_008836, glysoja_004794, glysoja_047806, glysoja_008889, glysoja_008985, glysoja_000222, glysoja_001972, glysoja_035443, glysoja_032510, glysoja_037520, glysoja_014194, glysoja_028032, glysoja_014000, glysoja_007715, glysoja_007949, glysoja_012704,
glysoja_037940, glysoja_040483, glysoja_038822, glysoja_001462, glysoja_028340, glysoja_013547, glysoja_001525, glysoja_017038, glysoja_016678, glysoja_014854, glysoja_019327, glysoja_008408, glysoja_037497, glysoja_042763, glysoja_018973, glysoja_047134, glysoja_030601, glysoja_005091, glysoja_017029, glysoja_041691, glysoja_030173, glysoja_028770, glysoja_037521, glysoja_011038, glysoja_006981,
glysoja_011256, glysoja_035897, glysoja_011351, glysoja_040253, glysoja_008164, glysoja_006866, glysoja_018097, glysoja_017503, glysoja_016693, glysoja_047375, glysoja_007139, glysoja_039995, glysoja_019306, glysoja_005367, glysoja_006074, glysoja_005376, glysoja_038601, glysoja_010824, glysoja_000385, glysoja_030835, glysoja_029009, glysoja_001867, glysoja_012356, glysoja_006783, glysoja_023049,
glysoja_034608, glysoja_019244, glysoja_017656, glysoja_023224, glysoja_018570, glysoja_046324, glysoja_000484, glysoja_000547, glysoja_027731, glysoja_047298, glysoja_044597, glysoja_021899, glysoja_034133, glysoja_023753, glysoja_033420, glysoja_033878, glysoja_046918, glysoja_007233, glysoja_026054, glysoja_001667, glysoja_031499, glysoja_012002, glysoja_044315, glysoja_007667, glysoja_020328,
glysoja_030540, glysoja_024121, glysoja_029412, glysoja_012627, glysoja_018495, glysoja_036748, glysoja_003724, glysoja_007982, glysoja_008966, glysoja_021745, glysoja_005180, glysoja_036584, glysoja_014867, glysoja_044187, glysoja_013162, glysoja_047255, glysoja_012541, glysoja_017664, glysoja_035801, glysoja_019522, glysoja_049109, glysoja_007645, glysoja_021451, glysoja_014214, glysoja_049760,
glysoja_018448, glysoja_009232, glysoja_002031, glysoja_043373, glysoja_011008, glysoja_038328, glysoja_024909, glysoja_032104, glysoja_044419, glysoja_014106, glysoja_007610, glysoja_000112, glysoja_009592, glysoja_026891, glysoja_034941, glysoja_004891, glysoja_015024, glysoja_024385, glysoja_024191, glysoja_040410, glysoja_010770, glysoja_015899, glysoja_038938, glysoja_018911, glysoja_028121,
glysoja_042365, glysoja_004757, glysoja_002524, glysoja_048000, glysoja_025979, glysoja_005703, glysoja_040841, glysoja_038795, glysoja_000460, glysoja_041194, glysoja_014028, glysoja_035617, glysoja_019891, glysoja_043173, glysoja_006126, glysoja_042274, glysoja_003309, glysoja_006851, glysoja_001469, glysoja_011305, glysoja_008741, glysoja_047825, glysoja_023119, glysoja_039225, glysoja_004884,
glysoja_025633, glysoja_045761, glysoja_034601, glysoja_045864, glysoja_027730, glysoja_024007, glysoja_004107, glysoja_025156, glysoja_046708, glysoja_042040, glysoja_039804, glysoja_000492, glysoja_049386, glysoja_044830, glysoja_037076, glysoja_027332, glysoja_022334, glysoja_040013, glysoja_045089, glysoja_002871, glysoja_017183, glysoja_011702, glysoja_012907, glysoja_027720, glysoja_011596,
glysoja_049303, glysoja_000194, glysoja_023075, glysoja_020188, glysoja_041173, glysoja_002214, glysoja_019733, glysoja_006639, glysoja_046262, glysoja_012697, glysoja_040364, glysoja_029048, glysoja_018621, glysoja_029804, glysoja_001231, glysoja_018149, glysoja_002578, glysoja_025203, glysoja_012227, glysoja_017176, glysoja_000436, glysoja_049734, glysoja_029186, glysoja_038717, glysoja_034457,
glysoja_047953, glysoja_019052, glysoja_020171, glysoja_045734, glysoja_033205, glysoja_043017, glysoja_024030, glysoja_008922, glysoja_039898, glysoja_012709, glysoja_009307, glysoja_049215, glysoja_034234, glysoja_005386, glysoja_017795, glysoja_039229, glysoja_000647, glysoja_025776, glysoja_009973, glysoja_036764, glysoja_032196, glysoja_036724, glysoja_034433, glysoja_021684, glysoja_017685,
glysoja_004329, glysoja_013508, glysoja_042352, glysoja_026999, glysoja_004630, glysoja_002331, glysoja_012284, glysoja_016715, glysoja_046306, glysoja_014102, glysoja_010592, glysoja_010553, glysoja_001587, glysoja_046355, glysoja_028841, glysoja_046540, glysoja_035392, glysoja_018984, glysoja_010283, glysoja_030252, glysoja_019126, glysoja_011016, glysoja_021426, glysoja_002505, glysoja_037296,
glysoja_035506, glysoja_013576, glysoja_009787, glysoja_017671, glysoja_030378, glysoja_021334, glysoja_024325, glysoja_001509, glysoja_022779, glysoja_012336, glysoja_039253, glysoja_033872, glysoja_032223, glysoja_006922, glysoja_040505, glysoja_027204, glysoja_041459, glysoja_000845, glysoja_032424, glysoja_032712, glysoja_028023, glysoja_040233, glysoja_042729, glysoja_004967, glysoja_019259,
glysoja_025521, glysoja_020023, glysoja_015211, glysoja_042662, glysoja_020455, glysoja_035540, glysoja_025368, glysoja_049462, glysoja_025011, glysoja_007698, glysoja_029387, glysoja_019117, glysoja_023676, glysoja_020599, glysoja_046490, glysoja_036649, glysoja_015400, glysoja_004141, glysoja_039439, glysoja_003755, glysoja_030938, glysoja_018226, glysoja_049866, glysoja_022600, glysoja_021809,
glysoja_047372, glysoja_011727, glysoja_037397, glysoja_015918, glysoja_035526, glysoja_013723, glysoja_044549, glysoja_034477, glysoja_045791, glysoja_016565, glysoja_024102, glysoja_021116, glysoja_014097, glysoja_044296, glysoja_004537, glysoja_034838, glysoja_038504, glysoja_032068, glysoja_001258, glysoja_012132, glysoja_039451, glysoja_007336, glysoja_029924, glysoja_021688, glysoja_026514,
glysoja_024328, glysoja_009663, glysoja_037635, glysoja_003303, glysoja_000883, glysoja_010201, glysoja_013978, glysoja_032563, glysoja_043774, glysoja_005085, glysoja_031049, glysoja_037098, glysoja_005042, glysoja_047883, glysoja_026322, glysoja_005675, glysoja_047394, glysoja_019555, glysoja_001096, glysoja_039997, glysoja_033359, glysoja_015693, glysoja_046112, glysoja_002896, glysoja_011151,
glysoja_029530, glysoja_010664, glysoja_014355, glysoja_013803, glysoja_020550, glysoja_026164, glysoja_001555, glysoja_036546, glysoja_012022, glysoja_036833, glysoja_040740, glysoja_017779, glysoja_004828, glysoja_041776, glysoja_000334, glysoja_017942, glysoja_014463, glysoja_032159, glysoja_047544, glysoja_040661, glysoja_042227, glysoja_017027, glysoja_034885, glysoja_047450, glysoja_021742,
glysoja_031279, glysoja_006374, glysoja_031623, glysoja_010670, glysoja_041825, glysoja_018181, glysoja_017753, glysoja_022639, glysoja_044347, glysoja_007810, glysoja_018894, glysoja_031760, glysoja_022701, glysoja_023757, glysoja_043049, glysoja_008288, glysoja_030071, glysoja_019857, glysoja_048312, glysoja_018134, glysoja_018766, glysoja_017955, glysoja_003582, glysoja_045987, glysoja_049467,
glysoja_014480, glysoja_002027, glysoja_030314, glysoja_012438, glysoja_034024, glysoja_008201, glysoja_025031, glysoja_002043, glysoja_043060, glysoja_017865, glysoja_038526, glysoja_040916, glysoja_009131, glysoja_011605, glysoja_033544, glysoja_013249, glysoja_008098, glysoja_024831, glysoja_024180, glysoja_008345, glysoja_007451, glysoja_001259, glysoja_005004, glysoja_021397, glysoja_024623,
glysoja_049030, glysoja_012763, glysoja_019199, glysoja_034784, glysoja_015055, glysoja_024324, glysoja_021527, glysoja_010962, glysoja_040946, glysoja_038650, glysoja_022602, glysoja_026247, glysoja_006111, glysoja_015394, glysoja_006372, glysoja_007301, glysoja_040845, glysoja_026973, glysoja_015342, glysoja_011223, glysoja_018816, glysoja_046223, glysoja_000383, glysoja_029891, glysoja_035566,
glysoja_037033, glysoja_028256, glysoja_047239, glysoja_004610, glysoja_001237, glysoja_020905, glysoja_043072, glysoja_025658, glysoja_024317, glysoja_048626, glysoja_038178, glysoja_023541, glysoja_041279, glysoja_007088, glysoja_016961, glysoja_041680, glysoja_016041, glysoja_011883, glysoja_003117, glysoja_006951, glysoja_023568, glysoja_031222, glysoja_020059, glysoja_024975, glysoja_035211,
glysoja_043995, glysoja_015261, glysoja_004635, glysoja_024184, glysoja_025931, glysoja_041901, glysoja_023284, glysoja_012589, glysoja_032770, glysoja_000766, glysoja_007474, glysoja_032179, glysoja_016383, glysoja_029628, glysoja_005078, glysoja_003710, glysoja_033166, glysoja_027347, glysoja_003692, glysoja_018313, glysoja_039988, glysoja_034268, glysoja_021784, glysoja_010099, glysoja_048101,
glysoja_050340, glysoja_003844, glysoja_005663, glysoja_035650, glysoja_012851, glysoja_008146, glysoja_011894, glysoja_003100, glysoja_043597, glysoja_049608, glysoja_026206, glysoja_006445, glysoja_012983, glysoja_004986, glysoja_015491, glysoja_046050, glysoja_024806, glysoja_026205, glysoja_037573, glysoja_037036, glysoja_038635, glysoja_040668, glysoja_038592, glysoja_019409, glysoja_034719,
glysoja_026769, glysoja_043554, glysoja_011134, glysoja_048179, glysoja_007879, glysoja_017040, glysoja_037403, glysoja_043529, glysoja_000433, glysoja_035292, glysoja_032307, glysoja_026162, glysoja_025563, glysoja_021265, glysoja_036957, glysoja_022056, glysoja_009390, glysoja_006370, glysoja_011644, glysoja_000419, glysoja_013788, glysoja_039641, glysoja_023658, glysoja_044253, glysoja_028141,
glysoja_038760, glysoja_013802, glysoja_011480, glysoja_020613, glysoja_045424, glysoja_025254, glysoja_000842, glysoja_037799, glysoja_017654, glysoja_040230, glysoja_050067, glysoja_045806, glysoja_037138, glysoja_035570, glysoja_022477, glysoja_014613, glysoja_047627, glysoja_016023, glysoja_017675, glysoja_049891, glysoja_019218, glysoja_038965, glysoja_017820, glysoja_031055, glysoja_017118,
glysoja_003858, glysoja_021749, glysoja_022638, glysoja_039252, glysoja_010402, glysoja_047497, glysoja_035287, glysoja_026997, glysoja_030626, glysoja_019200, glysoja_036620, glysoja_015972, glysoja_018382, glysoja_044204, glysoja_044879, glysoja_034874, glysoja_040840, glysoja_049165, glysoja_001679, glysoja_029471, glysoja_031448, glysoja_045499, glysoja_028537, glysoja_007466, glysoja_012143,
glysoja_005214, glysoja_014893, glysoja_021307, glysoja_006471, glysoja_029236, glysoja_035084, glysoja_002075, glysoja_041229, glysoja_034264, glysoja_022453, glysoja_036595, glysoja_026080, glysoja_040180, glysoja_045354, glysoja_019267, glysoja_004034, glysoja_012696, glysoja_032334, glysoja_031766, glysoja_023271, glysoja_025682, glysoja_046283, glysoja_016837, glysoja_031746, glysoja_036866,
glysoja_010554, glysoja_032160, glysoja_018028, glysoja_046901, glysoja_002322, glysoja_000363, glysoja_025201, glysoja_044393, glysoja_048320, glysoja_034397, glysoja_002702, glysoja_009975, glysoja_037741, glysoja_026084, glysoja_023828, glysoja_037563, glysoja_000899, glysoja_027769, glysoja_024606, glysoja_045028, glysoja_000321, glysoja_050010, glysoja_040434, glysoja_010249, glysoja_031626,
glysoja_000704, glysoja_050098, glysoja_026041, glysoja_015745, glysoja_015968, glysoja_001778, glysoja_013736, glysoja_011393, glysoja_026284, glysoja_031067, glysoja_045649, glysoja_040749, glysoja_019024, glysoja_015513, glysoja_013020, glysoja_032429, glysoja_049867, glysoja_038222, glysoja_028739, glysoja_033657, glysoja_010955, glysoja_009133, glysoja_014140, glysoja_048527, glysoja_048760,
glysoja_028079, glysoja_004881, glysoja_015891, glysoja_028472, glysoja_032622, glysoja_020148, glysoja_046722, glysoja_025051, glysoja_011531, glysoja_010878, glysoja_021136, glysoja_042143, glysoja_003023, glysoja_038140, glysoja_007192, glysoja_018869, glysoja_006593, glysoja_001897, glysoja_039488, glysoja_012745, glysoja_035491, glysoja_017540, glysoja_046508, glysoja_025028, glysoja_015449,
glysoja_049578, glysoja_011684, glysoja_012712, glysoja_001147, glysoja_008037, glysoja_034532, glysoja_008677, glysoja_039035, glysoja_031822, glysoja_040864, glysoja_001533, glysoja_005297, glysoja_033992, glysoja_026850, glysoja_031318, glysoja_005080, glysoja_010759, glysoja_009561, glysoja_005268, glysoja_015582, glysoja_022706, glysoja_004343, glysoja_049693, glysoja_000955, glysoja_001850,
glysoja_020622, glysoja_045214, glysoja_041001, glysoja_045952, glysoja_009389, glysoja_000531, glysoja_010347, glysoja_023092, glysoja_033315, glysoja_028729, glysoja_019022, glysoja_017959, glysoja_045793, glysoja_021979, glysoja_011886, glysoja_007225, glysoja_029323, glysoja_008890, glysoja_020896, glysoja_041338, glysoja_000223, glysoja_037827, glysoja_017833, glysoja_035127, glysoja_000741,
glysoja_044955, glysoja_031027, glysoja_020057, glysoja_034960, glysoja_028240, glysoja_048884, glysoja_005618, glysoja_049492, glysoja_048817, glysoja_023630, glysoja_037274, glysoja_047802, glysoja_030054, glysoja_038434, glysoja_049711, glysoja_042532, glysoja_031764, glysoja_009344, glysoja_007585, glysoja_006570, glysoja_008442, glysoja_001600, glysoja_023899, glysoja_000414, glysoja_048651,
glysoja_031251, glysoja_044106, glysoja_025890, glysoja_016162, glysoja_005283, glysoja_046052, glysoja_025135, glysoja_028823, glysoja_045502, glysoja_005863, glysoja_048629, glysoja_017708, glysoja_038152, glysoja_002053, glysoja_033615, glysoja_011931, glysoja_046471, glysoja_018786, glysoja_050296, glysoja_022922, glysoja_049801, glysoja_028751, glysoja_003492, glysoja_039602, glysoja_012393,
glysoja_045084, glysoja_023617, glysoja_032428, glysoja_001745, glysoja_028327, glysoja_002511, glysoja_010812, glysoja_030744, glysoja_031183, glysoja_015395, glysoja_038562, glysoja_034463, glysoja_003032, glysoja_004369, glysoja_027346, glysoja_008431, glysoja_005838, glysoja_037424, glysoja_033805, glysoja_019262, glysoja_036644, glysoja_049883, glysoja_050135, glysoja_033054, glysoja_013192,
glysoja_002360, glysoja_033198, glysoja_023602, glysoja_033934, glysoja_037402, glysoja_024386, glysoja_032101, glysoja_021803, glysoja_022590, glysoja_005647, glysoja_013722, glysoja_001574, glysoja_046268, glysoja_031341, glysoja_001420, glysoja_025548, glysoja_036549, glysoja_016704, glysoja_035931, glysoja_032484, glysoja_035285, glysoja_040770, glysoja_047170, glysoja_008215, glysoja_019110,
glysoja_032268, glysoja_031624, glysoja_009583, glysoja_039935, glysoja_042572, glysoja_047614, glysoja_046160, glysoja_029208, glysoja_031561, glysoja_042805, glysoja_044502, glysoja_021965, glysoja_011860, glysoja_010235, glysoja_005787, glysoja_002591, glysoja_023354, glysoja_037171, glysoja_010680, glysoja_037247, glysoja_042841, glysoja_003254, glysoja_028815, glysoja_040920, glysoja_049561,
glysoja_038922, glysoja_016824, glysoja_049019, glysoja_030368, glysoja_023126, glysoja_006057, glysoja_015895, glysoja_022844, glysoja_027105, glysoja_040603, glysoja_029504, glysoja_027852, glysoja_024834, glysoja_023023, glysoja_032276, glysoja_024173, glysoja_001041, glysoja_016264, glysoja_017677, glysoja_021918, glysoja_005022, glysoja_005170, glysoja_003675, glysoja_045234, glysoja_022354,
glysoja_050053, glysoja_047054, glysoja_038946, glysoja_036922, glysoja_022613, glysoja_022131, glysoja_041331, glysoja_023444, glysoja_034569, glysoja_038560, glysoja_017581, glysoja_025686, glysoja_047608, glysoja_047997, glysoja_023513, glysoja_029052, glysoja_042801, glysoja_006552, glysoja_015787, glysoja_029246, glysoja_020551, glysoja_019285, glysoja_033711, glysoja_022816, glysoja_006585,
glysoja_005382, glysoja_037692, glysoja_014389, glysoja_000432, glysoja_048797, glysoja_010879, glysoja_029101, glysoja_038010, glysoja_001381, glysoja_003605, glysoja_021794, glysoja_019549, glysoja_025773, glysoja_013832, glysoja_012797, glysoja_002189, glysoja_002988, glysoja_028805, glysoja_047392, glysoja_048700, glysoja_030867
